3-deoxy-D-manno-octulosonate biosynthesis in Limimonas halophila

Class: Carbohydrate biosynthesis. Proteins placed by automatic annotation (unreviewed entries).

Sub-pathway: 3-deoxy-D-manno-octulosonate from D-ribulose 5-phosphate
Step 2 of 3: 3-deoxy-8-phosphooctulonate synthase (EC 2.5.1.55). Genes: kdsA (SAMN05216241_10297, A0A1G7NBI2)
  D-arabinose 5-phosphate + phosphoenolpyruvate + H2O = 3-deoxy-alpha-D-manno-2-octulosonate-8-phosphate + phosphate [RHEA:14053]
